IMP biosynthesis via salvage pathway in Flavimaricola marinus

Class: Purine metabolism. Proteins placed by automatic annotation (unreviewed entries).

Sub-pathway: IMP from hypoxanthine
Step 1 of 1: hypoxanthine phosphoribosyltransferase (EC 2.4.2.8). Genes: hpt (LOM8899_01512, A0A238LCC9)
  IMP + diphosphate = hypoxanthine + 5-phospho-alpha-D-ribose 1-diphosphate [RHEA:17973]
  GMP + diphosphate = guanine + 5-phospho-alpha-D-ribose 1-diphosphate [RHEA:25424]
